Organism: Brassica oleracea
Source: MapMan bin assignment (PLAZA 5.0)

Genes assigned to this bin (1):
- BolC9t58690H

MapMan bin: Protein biosynthesis > ribosome biogenesis > rRNA biosynthesis > post-transcriptional rRNA modification > methylation > C/D small nucleolar ribonucleoprotein (snoRNP) rRNA methylation complex > auxiliary assembly component NUFIP
Identifier: 17.1.1.2.1.5.5
Parent bin: Protein biosynthesis > ribosome biogenesis > rRNA biosynthesis > post-transcriptional rRNA modification > methylation > C/D small nucleolar ribonucleoprotein (snoRNP) rRNA methylation complex
